A KEGG organism pathway
Organism: Microbacterium aurum (Prokaryotes > Bacteria > Actinomycetota > Microbacterium)
Derived from the reference map by orthology, which does not show that the pathway is active here.

Genes:
BOH66_14390: DNA-directed RNA polymerase subunit beta [K03043; EC 2.7.7.6]
BOH66_14385: DNA-directed RNA polymerase subunit beta' [K03046; EC 2.7.7.6]
BOH66_14090: DNA-directed RNA polymerase subunit alpha [K03040; EC 2.7.7.6]
BOH66_10170: DNA-directed RNA polymerase subunit omega [K03060; EC 2.7.7.6]

Name of this pathway: RNA polymerase - Microbacterium aurum
KEGG pathway maur03020
Class: Genetic Information Processing > Transcription
